Phosphotransferase system (PTS) - Terrisporobacter vanillatitrophus
KEGG pathway tvt02060
Organism: Terrisporobacter vanillatitrophus (Prokaryotes > Bacteria > Clostridia > Terrisporobacter)
The steps and any description are KEGG's general ones. This genome's genes are matched to them by orthology.
Only part of this genome's gene assignments is listed here.
Class: Environmental Information Processing > Membrane transport

The phosphoenolpyruvate (PEP)-dependent phosphotransferase system (PTS) is a major mechanism used by bacteria for uptake of carbohydrates, particularly hexoses, hexitols, and disaccharides, where the source of energy is from PEP. The PTS consists of two general components, enzyme I (EI) and histidine phosphocarrier protein (HPr), and of membrane-bound sugar specific permeases (enzymes II). Each enzyme II (EII) complex consists of one or two hydrophobic integral membrane domains (domains C and D) and two hydrophilic domains (domains A and B). EII complexes may exist as distinct proteins or as a single multidomain protein. The PTS catalyzes the uptake of carbohydrates and their conversion into their respective phosphoesters during transport. There are four successive phosphoryl transfers in the PTS. Initial autophosphorylation of EI, using PEP as a substrate, is followed by transfer of the phosphoryl group from EI to HPr. EIIA catalyzes the self-phosphoryl transfer from HPr after which the phosphoryl group is transferred to histidine or cysteine residues of EIIB. The sugar is transported through the membrane-bound EIIC and is phosphorylated by the appropriate sugar-specific EIIB.

## Interactions and regulation (reference wiring, genes placed by orthology)
- ptsI activates ptsH by phosphorylation.
- ptsH activates bglF, the complex of srlE + srlB + srlA, the complex of gatB_2 + gatC_2 + TVTCOM_31100 [gatA] and glcB by phosphorylation.
- glcB is linked to D-Glucose 6-phosphate (relation type not given).
- bglF is linked to Arbutin 6-phosphate/Salicin 6-phosphate (relation type not given).
- The complex of gatB_2 + gatC_2 + TVTCOM_31100 [gatA] is linked to Galactitol 1-phosphate (relation type not given).
- The complex of srlE + srlB + srlA is linked to Sorbitol 6-phosphate (relation type not given).
- ptsH activates fruA by phosphorylation.
- lacC_1 is linked to beta-D-Fructose 1,6-bisphosphate (relation type not given).
- D-Glucose/D-Glucoside is linked to glcB (relation type not given).
- Arbutin/Salicin is linked to bglF (relation type not given).
- D-Sorbitol is linked to the complex of srlE + srlB + srlA (relation type not given).
- Galactitol is linked to the complex of gatB_2 + gatC_2 + TVTCOM_31100 [gatA] (relation type not given).

## Genes
- lacC_1 (TVTCOM_12760): 1-phosphofructokinase [K00882; EC 2.7.1.56]
- malP_2 (TVTCOM_17000): alpha-glucoside PTS system EIICB component [K02750; EC 2.7.1.208, 2.7.1.-]
- bglF (TVTCOM_07500): beta-glucoside PTS system EIICBA component [K02757; EC 2.7.1.-]
- fruA (TVTCOM_12770): fructose PTS system EIIBC or EIIC component [K02770; EC 2.7.1.202]
- TVTCOM_31100: hypothetical protein [K02773; EC 2.7.1.200]
- gatB_2 (TVTCOM_31090): galactitol PTS system EIIB component [K02774; EC 2.7.1.200]
- gatC_2 (TVTCOM_31080): galactitol PTS system EIIC component [K02775]
- srlB (TVTCOM_30700): glucitol/sorbitol PTS system EIIA component [K02781; EC 2.7.1.198]
- srlE (TVTCOM_30710): glucitol/sorbitol PTS system EIIB component [K02782; EC 2.7.1.198]
- srlA (TVTCOM_30720): glucitol/sorbitol PTS system EIIC component [K02783]
- ptsH (TVTCOM_31200): phosphocarrier protein HPr [K02784]
- ptsI (TVTCOM_31190): phosphoenolpyruvate-protein phosphotransferase (PTS system enzyme I) [K08483; EC 2.7.3.9]
- glcB (TVTCOM_35000): glucose PTS system EIICBA or EIICB component [K20118; EC 2.7.1.199]
